# Fatty acid biosynthesis - Sulfurospirillum deleyianum
KEGG pathway sdl00061
Organism: Sulfurospirillum deleyianum (Prokaryotes > Bacteria > Campylobacterota > Sulfurospirillum)
Derived from the reference map by orthology, which does not show that the pathway is active here.
Class: Metabolism > Lipid metabolism

Fatty acid biosynthesis, elongation (module M00083, complete in this genome)
1) Acetyl-[acyl-carrier protein] + Malonyl-[acyl-carrier protein] => Acetoacetyl-[acp]. Acetyl-[acyl-carrier protein] + Malonyl-[acyl-carrier protein] <=> Acetoacetyl-[acp] + CO2 + Acyl-carrier protein (R04355, EC 2.3.1.179, 2.3.1.41). Catalysed by 3-oxoacyl-[acyl-carrier-protein] synthase I: Sdel_2110, Sdel_2123; 3-oxoacyl-[acyl-carrier-protein] synthase II: Sdel_1835.
2) Acetoacetyl-[acp] <=> (3R)-3-Hydroxybutanoyl-[acyl-carrier protein]. (3R)-3-Hydroxybutanoyl-[acyl-carrier protein] + NADP+ <=> Acetoacetyl-[acp] + NADPH + H+ (R04533, EC 1.1.1.100). Catalysed by 3-oxoacyl-[acyl-carrier protein] reductase: Sdel_1837, Sdel_2101.
3) (3R)-3-Hydroxybutanoyl-[acyl-carrier protein] <=> But-2-enoyl-[acyl-carrier protein]. (3R)-3-Hydroxybutanoyl-[acyl-carrier protein] <=> But-2-enoyl-[acyl-carrier protein] + H2O (R04428, EC 4.2.1.59). Catalysed by 3-hydroxyacyl-[acyl-carrier-protein] dehydratase: Sdel_0184, Sdel_2097.
4) But-2-enoyl-[acyl-carrier protein] <=> Butyryl-[acp]. Butyryl-[acp] + NAD+ <=> But-2-enoyl-[acyl-carrier protein] + NADH + H+ (R04429, EC 1.3.1.9). Catalysed by enoyl-[acyl-carrier protein] reductase I: Sdel_0424. Alternatively: Butyryl-[acp] + NADP+ <=> But-2-enoyl-[acyl-carrier protein] + NADPH + H+ (R04430, EC 1.3.1.10). Catalysed by enoyl-[acyl-carrier protein] reductase I: Sdel_0424.
5) Butyryl-[acp] + Malonyl-[acyl-carrier protein] => 3-Oxohexanoyl-[acp]. Butyryl-[acp] + Malonyl-[acyl-carrier protein] <=> 3-Oxohexanoyl-[acp] + CO2 + Acyl-carrier protein (R04952, EC 2.3.1.179, 2.3.1.41). Catalysed by 3-oxoacyl-[acyl-carrier-protein] synthase I: Sdel_2110, Sdel_2123; 3-oxoacyl-[acyl-carrier-protein] synthase II: Sdel_1835.
6) 3-Oxohexanoyl-[acp] <=> (3R)-3-Hydroxyhexanoyl-[acyl-carrier protein]. (3R)-3-Hydroxyhexanoyl-[acyl-carrier protein] + NADP+ <=> 3-Oxohexanoyl-[acp] + NADPH + H+ (R04953, EC 1.1.1.100). Catalysed by 3-oxoacyl-[acyl-carrier protein] reductase: Sdel_1837, Sdel_2101.
7) (3R)-3-Hydroxyhexanoyl-[acyl-carrier protein] <=> trans-Hex-2-enoyl-[acp]. (3R)-3-Hydroxyhexanoyl-[acyl-carrier protein] <=> trans-Hex-2-enoyl-[acp] + H2O (R04954, EC 4.2.1.59). Catalysed by 3-hydroxyacyl-[acyl-carrier-protein] dehydratase: Sdel_0184, Sdel_2097.
8) trans-Hex-2-enoyl-[acp] <=> Hexanoyl-[acp]. Hexanoyl-[acp] + NAD+ <=> trans-Hex-2-enoyl-[acp] + NADH + H+ (R04955, EC 1.3.1.9). Catalysed by enoyl-[acyl-carrier protein] reductase I: Sdel_0424. Alternatively: Hexanoyl-[acp] + NADP+ <=> trans-Hex-2-enoyl-[acp] + NADPH + H+ (R04956, EC 1.3.1.10). Catalysed by enoyl-[acyl-carrier protein] reductase I: Sdel_0424.
9) Hexanoyl-[acp] + Malonyl-[acyl-carrier protein] => 3-Oxooctanoyl-[acp]. Hexanoyl-[acp] + Malonyl-[acyl-carrier protein] <=> 3-Oxooctanoyl-[acp] + CO2 + Acyl-carrier protein (R04957, EC 2.3.1.179, 2.3.1.41). Catalysed by 3-oxoacyl-[acyl-carrier-protein] synthase I: Sdel_2110, Sdel_2123; 3-oxoacyl-[acyl-carrier-protein] synthase II: Sdel_1835.
10) 3-Oxooctanoyl-[acp] <=> (3R)-3-Hydroxyoctanoyl-[acyl-carrier protein]. (3R)-3-Hydroxyoctanoyl-[acyl-carrier protein] + NADP+ <=> 3-Oxooctanoyl-[acp] + NADPH + H+ (R04536, EC 1.1.1.100). Catalysed by 3-oxoacyl-[acyl-carrier protein] reductase: Sdel_1837, Sdel_2101.
11) (3R)-3-Hydroxyoctanoyl-[acyl-carrier protein] <=> trans-Oct-2-enoyl-[acp]. (3R)-3-Hydroxyoctanoyl-[acyl-carrier protein] <=> trans-Oct-2-enoyl-[acp] + H2O (R04537, EC 4.2.1.59). Catalysed by 3-hydroxyacyl-[acyl-carrier-protein] dehydratase: Sdel_0184, Sdel_2097.
12) trans-Oct-2-enoyl-[acp] <=> Octanoyl-[acp]. Octanoyl-[acp] + NAD+ <=> trans-Oct-2-enoyl-[acp] + NADH + H+ (R04958, EC 1.3.1.9). Catalysed by enoyl-[acyl-carrier protein] reductase I: Sdel_0424. Alternatively: Octanoyl-[acp] + NADP+ <=> trans-Oct-2-enoyl-[acp] + NADPH + H+ (R04959, EC 1.3.1.10). Catalysed by enoyl-[acyl-carrier protein] reductase I: Sdel_0424.
13) Octanoyl-[acp] + Malonyl-[acyl-carrier protein] => 3-Oxodecanoyl-[acp]. Octanoyl-[acp] + Malonyl-[acyl-carrier protein] <=> 3-Oxodecanoyl-[acp] + CO2 + Acyl-carrier protein (R04960, EC 2.3.1.179, 2.3.1.41). Catalysed by 3-oxoacyl-[acyl-carrier-protein] synthase I: Sdel_2110, Sdel_2123; 3-oxoacyl-[acyl-carrier-protein] synthase II: Sdel_1835.
14) 3-Oxodecanoyl-[acp] <=> (3R)-3-Hydroxydecanoyl-[acyl-carrier protein]. (3R)-3-Hydroxydecanoyl-[acyl-carrier protein] + NADP+ <=> 3-Oxodecanoyl-[acp] + NADPH (R04534, EC 1.1.1.100). Catalysed by 3-oxoacyl-[acyl-carrier protein] reductase: Sdel_1837, Sdel_2101.
15) (3R)-3-Hydroxydecanoyl-[acyl-carrier protein] <=> trans-Dec-2-enoyl-[acp]. (3R)-3-Hydroxydecanoyl-[acyl-carrier protein] <=> trans-Dec-2-enoyl-[acp] + H2O (R04535, EC 4.2.1.59). Catalysed by 3-hydroxyacyl-[acyl-carrier-protein] dehydratase: Sdel_0184, Sdel_2097.
16) trans-Dec-2-enoyl-[acp] <=> Decanoyl-[acp]. Decanoyl-[acp] + NAD+ <=> trans-Dec-2-enoyl-[acp] + NADH + H+ (R04961, EC 1.3.1.9). Catalysed by enoyl-[acyl-carrier protein] reductase I: Sdel_0424. Alternatively: Decanoyl-[acp] + NADP+ <=> trans-Dec-2-enoyl-[acp] + NADPH + H+ (R04962, EC 1.3.1.10). Catalysed by enoyl-[acyl-carrier protein] reductase I: Sdel_0424.
17) Decanoyl-[acp] + Malonyl-[acyl-carrier protein] => 3-Oxododecanoyl-[acp]. Decanoyl-[acp] + Malonyl-[acyl-carrier protein] <=> 3-Oxododecanoyl-[acp] + CO2 + Acyl-carrier protein (R04963, EC 2.3.1.179, 2.3.1.41). Catalysed by 3-oxoacyl-[acyl-carrier-protein] synthase I: Sdel_2110, Sdel_2123; 3-oxoacyl-[acyl-carrier-protein] synthase II: Sdel_1835.
18) 3-Oxododecanoyl-[acp] <=> (3R)-3-Hydroxydodecanoyl-[acyl-carrier protein]. (3R)-3-Hydroxydodecanoyl-[acyl-carrier protein] + NADP+ <=> 3-Oxododecanoyl-[acp] + NADPH + H+ (R04964, EC 1.1.1.100). Catalysed by 3-oxoacyl-[acyl-carrier protein] reductase: Sdel_1837, Sdel_2101.
19) (3R)-3-Hydroxydodecanoyl-[acyl-carrier protein] <=> trans-Dodec-2-enoyl-[acp]. (3R)-3-Hydroxydodecanoyl-[acyl-carrier protein] <=> trans-Dodec-2-enoyl-[acp] + H2O (R04965, EC 4.2.1.59). Catalysed by 3-hydroxyacyl-[acyl-carrier-protein] dehydratase: Sdel_0184, Sdel_2097.
20) trans-Dodec-2-enoyl-[acp] <=> Dodecanoyl-[acyl-carrier protein]. Dodecanoyl-[acyl-carrier protein] + NAD+ <=> trans-Dodec-2-enoyl-[acp] + NADH + H+ (R04724, EC 1.3.1.9). Catalysed by enoyl-[acyl-carrier protein] reductase I: Sdel_0424. Alternatively: Dodecanoyl-[acyl-carrier protein] + NADP+ <=> trans-Dodec-2-enoyl-[acp] + NADPH + H+ (R04725, EC 1.3.1.10). Catalysed by enoyl-[acyl-carrier protein] reductase I: Sdel_0424.
21) Dodecanoyl-[acyl-carrier protein] + Malonyl-[acyl-carrier protein] => 3-Oxotetradecanoyl-[acp]. Dodecanoyl-[acyl-carrier protein] + Malonyl-[acyl-carrier protein] <=> 3-Oxotetradecanoyl-[acp] + CO2 + Acyl-carrier protein (R04726, EC 2.3.1.179, 2.3.1.41). Catalysed by 3-oxoacyl-[acyl-carrier-protein] synthase I: Sdel_2110, Sdel_2123; 3-oxoacyl-[acyl-carrier-protein] synthase II: Sdel_1835.
22) 3-Oxotetradecanoyl-[acp] <=> (3R)-3-Hydroxytetradecanoyl-[acyl-carrier protein]. (3R)-3-Hydroxytetradecanoyl-[acyl-carrier protein] + NADP+ <=> 3-Oxotetradecanoyl-[acp] + NADPH + H+ (R04566, EC 1.1.1.100). Catalysed by 3-oxoacyl-[acyl-carrier protein] reductase: Sdel_1837, Sdel_2101.
23) (3R)-3-Hydroxytetradecanoyl-[acyl-carrier protein] <=> trans-Tetradec-2-enoyl-[acp]. (3R)-3-Hydroxytetradecanoyl-[acyl-carrier protein] <=> trans-Tetradec-2-enoyl-[acp] + H2O (R04568, EC 4.2.1.59). Catalysed by 3-hydroxyacyl-[acyl-carrier-protein] dehydratase: Sdel_0184, Sdel_2097.
24) trans-Tetradec-2-enoyl-[acp] <=> Tetradecanoyl-[acp]. Tetradecanoyl-[acp] + NAD+ <=> trans-Tetradec-2-enoyl-[acp] + NADH + H+ (R04966, EC 1.3.1.9). Catalysed by enoyl-[acyl-carrier protein] reductase I: Sdel_0424. Alternatively: Tetradecanoyl-[acp] + NADP+ <=> trans-Tetradec-2-enoyl-[acp] + NADPH + H+ (R04967, EC 1.3.1.10). Catalysed by enoyl-[acyl-carrier protein] reductase I: Sdel_0424.
25) Tetradecanoyl-[acp] + Malonyl-[acyl-carrier protein] => 3-Oxohexadecanoyl-[acp]. Tetradecanoyl-[acp] + Malonyl-[acyl-carrier protein] <=> 3-Oxohexadecanoyl-[acp] + CO2 + Acyl-carrier protein (R04968, EC 2.3.1.179, 2.3.1.41). Catalysed by 3-oxoacyl-[acyl-carrier-protein] synthase I: Sdel_2110, Sdel_2123; 3-oxoacyl-[acyl-carrier-protein] synthase II: Sdel_1835.
26) 3-Oxohexadecanoyl-[acp] <=> (3R)-3-Hydroxypalmitoyl-[acyl-carrier protein]. (3R)-3-Hydroxypalmitoyl-[acyl-carrier protein] + NADP+ <=> 3-Oxohexadecanoyl-[acp] + NADPH + H+ (R04543, EC 1.1.1.100). Catalysed by 3-oxoacyl-[acyl-carrier protein] reductase: Sdel_1837, Sdel_2101.
27) (3R)-3-Hydroxypalmitoyl-[acyl-carrier protein] <=> trans-Hexadec-2-enoyl-[acp]. (3R)-3-Hydroxypalmitoyl-[acyl-carrier protein] <=> trans-Hexadec-2-enoyl-[acp] + H2O (R04544, EC 4.2.1.59). Catalysed by 3-hydroxyacyl-[acyl-carrier-protein] dehydratase: Sdel_0184, Sdel_2097.
28) trans-Hexadec-2-enoyl-[acp] <=> Hexadecanoyl-[acp]. Hexadecanoyl-[acp] + NAD+ <=> trans-Hexadec-2-enoyl-[acp] + NADH + H+ (R04969, EC 1.3.1.9). Catalysed by enoyl-[acyl-carrier protein] reductase I: Sdel_0424. Alternatively: Hexadecanoyl-[acp] + NADP+ <=> trans-Hexadec-2-enoyl-[acp] + NADPH + H+ (R04970, EC 1.3.1.10). Catalysed by enoyl-[acyl-carrier protein] reductase I: Sdel_0424.

Fatty acid biosynthesis, initiation (module M00082, complete in this genome)
1) Acetyl-CoA <=> Malonyl-CoA. ATP + Acetyl-CoA + HCO3- <=> ADP + Orthophosphate + Malonyl-CoA (R00742, EC 6.4.1.2). Catalysed by acetyl-CoA carboxylase, biotin carboxylase subunit: Sdel_2198; acetyl-CoA carboxylase carboxyl transferase subunit alpha: Sdel_1834; acetyl-CoA carboxylase carboxyl transferase subunit beta: Sdel_0532; acetyl-CoA carboxylase biotin carboxyl carrier protein: Sdel_2199.
2) Malonyl-CoA => Malonyl-[acyl-carrier protein]. Malonyl-CoA + Acyl-carrier protein <=> CoA + Malonyl-[acyl-carrier protein] (R01626, EC 2.3.1.39). Catalysed by [acyl-carrier-protein] S-malonyltransferase: Sdel_0525.
3) From the substrate of step 1: Acetyl-CoA => Acetyl-[acyl-carrier protein]. Reaction R01624. No gene is listed for this step.
4) Acetyl-[acyl-carrier protein] + Malonyl-[acyl-carrier protein] => Acetoacetyl-[acp]. Reaction R04355 (Sdel_2110, Sdel_2123, Sdel_1835), as in step 1 of module M00083.
* Alternative to steps 3-4: Acetyl-CoA + Malonyl-[acyl-carrier protein] => Acetoacetyl-[acp]. Acetyl-CoA + Malonyl-[acyl-carrier protein] <=> Acetoacetyl-[acp] + CoA + CO2 (R10707, EC 2.3.1.180). Catalysed by 3-oxoacyl-[acyl-carrier-protein] synthase III: Sdel_0229, Sdel_2118.

Further reactions
* Hexadecanoic acid => Palmitoyl-CoA. ATP + Hexadecanoic acid + CoA <=> AMP + Palmitoyl-CoA + Diphosphate (R01280, EC 6.2.1.3). Catalysed by long-chain-fatty-acid---CoA ligase: Sdel_0136, Sdel_1457.
* Acyl-[acyl-carrier protein] + Malonyl-[acyl-carrier protein] => 3-Oxoacyl-[acyl-carrier protein]. Acyl-[acyl-carrier protein] + Malonyl-[acyl-carrier protein] <=> 3-Oxoacyl-[acyl-carrier protein] + CO2 + Acyl-carrier protein (R02768, EC 2.3.1.179, 2.3.1.41). Catalysed by 3-oxoacyl-[acyl-carrier-protein] synthase I: Sdel_2110, Sdel_2123; 3-oxoacyl-[acyl-carrier-protein] synthase II: Sdel_1835.
* 3-Oxoacyl-[acyl-carrier protein] <=> (3R)-3-Hydroxyacyl-[acyl-carrier protein]. (3R)-3-Hydroxyacyl-[acyl-carrier protein] + NADP+ <=> 3-Oxoacyl-[acyl-carrier protein] + NADPH + H+ (R02767, EC 1.1.1.100). Catalysed by 3-oxoacyl-[acyl-carrier protein] reductase: Sdel_1837, Sdel_2101.
* (3R)-3-Hydroxyacyl-[acyl-carrier protein] <=> trans-2,3-Dehydroacyl-[acyl-carrier protein]. (3R)-3-Hydroxyacyl-[acyl-carrier protein] <=> trans-2,3-Dehydroacyl-[acyl-carrier protein] + H2O (R10208, EC 4.2.1.59). Catalysed by 3-hydroxyacyl-[acyl-carrier-protein] dehydratase: Sdel_0184, Sdel_2097.
* trans-2,3-Dehydroacyl-[acyl-carrier protein] <=> Acyl-[acyl-carrier protein]. Acyl-[acyl-carrier protein] + NAD+ <=> trans-2,3-Dehydroacyl-[acyl-carrier protein] + NADH + H+ (R01403, EC 1.3.1.9). Catalysed by enoyl-[acyl-carrier protein] reductase I: Sdel_0424.
* trans-2,3-Dehydroacyl-[acyl-carrier protein] <=> Acyl-[acyl-carrier protein]. Acyl-[acyl-carrier protein] + NADP+ <=> trans-2,3-Dehydroacyl-[acyl-carrier protein] + NADPH + H+ (R01404, EC 1.3.1.10). Catalysed by enoyl-[acyl-carrier protein] reductase I: Sdel_0424.
* Hexadecanoyl-[acp] + Malonyl-[acyl-carrier protein] => 3-Oxostearoyl-[acp]. Hexadecanoyl-[acp] + Malonyl-[acyl-carrier protein] <=> 3-Oxostearoyl-[acp] + Acyl-carrier protein + CO2 (R07762, EC 2.3.1.179, 2.3.1.41). Catalysed by 3-oxoacyl-[acyl-carrier-protein] synthase I: Sdel_2110, Sdel_2123; 3-oxoacyl-[acyl-carrier-protein] synthase II: Sdel_1835.
* 3-Oxostearoyl-[acp] <=> (3R)-3-Hydroxyoctadecanoyl-[acyl-carrier protein]. 3-Oxostearoyl-[acp] + NADPH + H+ <=> (3R)-3-Hydroxyoctadecanoyl-[acyl-carrier protein] + NADP+ (R07763, EC 1.1.1.100). Catalysed by 3-oxoacyl-[acyl-carrier protein] reductase: Sdel_1837, Sdel_2101.
* (3R)-3-Hydroxyoctadecanoyl-[acyl-carrier protein] <=> (2E)-Octadecenoyl-[acp]. (3R)-3-Hydroxyoctadecanoyl-[acyl-carrier protein] <=> (2E)-Octadecenoyl-[acp] + H2O (R07764, EC 2.3.1.-, 4.2.1.-). Catalysed by 3-hydroxyacyl-[acyl-carrier-protein] dehydratase: Sdel_0184, Sdel_2097.
* (2E)-Octadecenoyl-[acp] <=> Octadecanoyl-[acyl-carrier protein]. (2E)-Octadecenoyl-[acp] + NADH + H+ <=> Octadecanoyl-[acyl-carrier protein] + NAD+ (R07765, EC 1.3.1.9). Catalysed by enoyl-[acyl-carrier protein] reductase I: Sdel_0424.
* Long-chain fatty acid => Long-chain acyl-CoA. ATP + Long-chain fatty acid + CoA <=> AMP + Diphosphate + Long-chain acyl-CoA (R00390, EC 6.2.1.3). Catalysed by long-chain-fatty-acid---CoA ligase: Sdel_0136, Sdel_1457.

Compounds on the reference map, across all species
Acetyl-CoA; Malonyl-CoA; Palmitoyl-CoA; Acyl-[acyl-carrier protein]; Acyl-carrier protein; Hexadecanoic acid; Malonate; Long-chain fatty acid; 3-Oxoacyl-[acyl-carrier protein]; trans-2,3-Dehydroacyl-[acyl-carrier protein]; (9Z)-Octadecenoic acid; Oleoyl-[acyl-carrier protein]; Malonyl-[acyl-carrier protein]; (3R)-3-Hydroxyacyl-[acyl-carrier protein]; Octadecanoic acid; Decanoic acid; Dodecanoic acid; Long-chain acyl-CoA; Acetyl-[acyl-carrier protein]; Octadecanoyl-[acyl-carrier protein]; cis-Dec-3-enoyl-[acp]; But-2-enoyl-[acyl-carrier protein]; (3R)-3-Hydroxybutanoyl-[acyl-carrier protein]; (3R)-3-Hydroxydecanoyl-[acyl-carrier protein]; (3R)-3-Hydroxyoctanoyl-[acyl-carrier protein]; (3R)-3-Hydroxypalmitoyl-[acyl-carrier protein]; (3R)-3-Hydroxytetradecanoyl-[acyl-carrier protein]; Dodecanoyl-[acyl-carrier protein]; Acetoacetyl-[acp]; Butyryl-[acp]; 3-Oxohexanoyl-[acp]; (3R)-3-Hydroxyhexanoyl-[acyl-carrier protein]; trans-Hex-2-enoyl-[acp]; Hexanoyl-[acp]; 3-Oxooctanoyl-[acp]; trans-Oct-2-enoyl-[acp]; Octanoyl-[acp]; 3-Oxodecanoyl-[acp]; trans-Dec-2-enoyl-[acp]; Decanoyl-[acp]; 3-Oxododecanoyl-[acp]; (3R)-3-Hydroxydodecanoyl-[acyl-carrier protein]; trans-Dodec-2-enoyl-[acp]; 3-Oxotetradecanoyl-[acp]; trans-Tetradec-2-enoyl-[acp]; Tetradecanoyl-[acp]; 3-Oxohexadecanoyl-[acp]; trans-Hexadec-2-enoyl-[acp]; Hexadecanoyl-[acp]; Octanoic acid; Tetradecanoic acid; (9Z)-Hexadecenoic acid; 3-Oxostearoyl-[acp]; (3R)-3-Hydroxyoctadecanoyl-[acyl-carrier protein]; (2E)-Octadecenoyl-[acp]; Hexadecenoyl-[acyl-carrier protein]; Long-chain acyl-[acyl-carrier protein]; n-7 Unsaturated acyl-[acyl-carrier protein]

Modules complete in this genome
* beta-Oxidation, acyl-CoA synthesis (M00086)
* Fatty acid biosynthesis, initiation (M00082)
* Fatty acid biosynthesis, elongation (M00083)

Related pathways
* Citrate cycle (TCA cycle); Mycolic acid biosynthesis; beta-Alanine metabolism; Glycerolipid metabolism; Glycerophospholipid metabolism; Pyruvate metabolism
